A KEGG organism pathway
Organism: Nocardia yunnanensis (Prokaryotes > Bacteria > Actinomycetota > Nocardia)
Projected from a reference pathway through KEGG orthologs, so not all of it need apply to this organism.

## Genes
D7D52_00085: ATP-dependent DNA helicase UvrD2 [K03657; EC 5.6.2.4]
pcrA (D7D52_03140): DNA helicase PcrA [K03657; EC 5.6.2.4]
D7D52_01595: exodeoxyribonuclease VII large subunit [K03601; EC 3.1.11.6]
D7D52_01600: exodeoxyribonuclease VII small subunit [K03602; EC 3.1.11.6]
D7D52_22015: single-stranded DNA-binding protein [K03111]
D7D52_26680: single-stranded DNA-binding protein [K03111]
D7D52_34100: single-stranded DNA-binding protein [K03111]
D7D52_19220: DNA polymerase III subunit alpha [K02337; EC 2.7.7.7]
D7D52_13205: DNA polymerase III subunit beta [K02338; EC 2.7.7.7]
D7D52_28970: DNA polymerase III subunit gamma and tau [K02343; EC 2.7.7.7]
holA (D7D52_09365): DNA polymerase III subunit delta [K02340; EC 2.7.7.7]
D7D52_03920: DNA polymerase III subunit delta' [K02341; EC 2.7.7.7]
D7D52_18815: DEDD exnuclease domain-containing protein [K02342; EC 2.7.7.7]
ligA (D7D52_08885): NAD-dependent DNA ligase LigA [K01972; EC 6.5.1.2]
ligA (D7D52_17550): NAD-dependent DNA ligase LigA [K01972; EC 6.5.1.2]

The pathway described above: Mismatch repair - Nocardia yunnanensis
KEGG pathway nyu03430
Class: Genetic Information Processing > Replication and repair
